EMBL GEMs Tropicimonas isoalkanivorans DSM 19548: Threonine and Lysine Metabolism
Organism: Tropicimonas isoalkanivorans DSM 19548
13 reactions and 18 genes.
The model file names no subsystems; reactions are grouped by the subsystem or pathway that their identifiers have in BiGG, VMH, KEGG or MetaCyc, so a group may be only a fragment of its pathway.

reaction | equation | compartment | EC | gene rule | PMID
Aspartate kinase | L-Aspartate + ATP <-> 4-Phospho-L-aspartate + ADP | cytosol | 2.7.2.4 | WP_093360668.1 | -
Aspartate-semialdehyde dehydrogenase | L-Aspartate 4-semialdehyde + NADP+ + Phosphate <-> 4-Phospho-L-aspartate + H+ + NADPH | cytosol | 1.2.1.11 | WP_093362091.1 | -
L-allo-threonine dehydrogenase | L-Allo-threonine + NADP+ <-> L-2-Amino-3-oxobutanoate + H+ + NADPH | cytosol | 1.1.1.381 | WP_093358996.1 | -
Homoserine dehydrogenase (NADPH) | L-Homoserine + NADP+ <-> L-Aspartate 4-semialdehyde + H+ + NADPH | cytosol | 1.1.1.3 | WP_093360852.1 | -
Dihydrodipicolinate synthase | L-Aspartate 4-semialdehyde + Pyruvate -> 2,3-Dihydrodipicolinate + H+ + 2 H2O | cytosol | - | WP_093360195.1 or WP_093362163.1 or WP_093362540.1 or WP_093362699.1 | -
Dihydrodipicolinate reductase (NADPH) | 2,3-Dihydrodipicolinate + H+ + NADPH -> NADP+ + 2,3,4,5-Tetrahydrodipicolinate | cytosol | 1.3.1.26 | WP_093362115.1 | -
Tetrahydrodipicolinate succinylase | H2O + Succinyl-CoA + 2,3,4,5-Tetrahydrodipicolinate -> CoA + N-Succinyl-2-L-amino-6-oxoheptanedioate | cytosol | 2.3.1.117 | WP_093361376.1 or WP_093362228.1 | -
Succinyldiaminopimelate transaminase | 2-Oxoglutarate + N-Succinyl-LL-2,6-diaminoheptanedioate <-> L-Glutamate + N-Succinyl-2-L-amino-6-oxoheptanedioate | cytosol | 2.6.1.17 | WP_093360454.1 or WP_093361079.1 | -
Homoserine kinase | ATP + L-Homoserine -> ADP + H+ + O-Phospho-L-homoserine | cytosol | 2.7.1.39 | - | -
Threonine synthase | H2O + O-Phospho-L-homoserine -> Phosphate + L-Threonine | cytosol | 4.2.3.1 | WP_093360515.1 | -
Succinyl-diaminopimelate desuccinylase | H2O + N-Succinyl-LL-2,6-diaminoheptanedioate -> LL-2,6-Diaminoheptanedioate + Succinate | cytosol | 3.5.1.18 | WP_093362179.1 or WP_093362484.1 | -
Diaminopimelate epimerase | LL-2,6-Diaminoheptanedioate <-> Meso-2,6-Diaminoheptanedioate | cytosol | 5.1.1.7 | WP_093361575.1 | -
Diaminopimelate decarboxylase | Meso-2,6-Diaminoheptanedioate + H+ -> CO2 + L-Lysine | cytosol | 4.1.1.20 | WP_093361851.1 | -